Pathway: beta-Alanine metabolism - Artibeus jamaicensis (Jamaican fruit-eating bat)
KEGG pathway ajm00410
Organism: Artibeus jamaicensis (Jamaican fruit-eating bat) (Eukaryotes > Animals > Mammals > Chiroptera)
Genes are placed on KEGG's reference pathway by orthology. The organism may not use every step.
Class: Metabolism > Metabolism of other amino acids

Pyrimidine degradation, uracil => beta-alanine, thymine => 3-aminoisobutanoate (module M00046, complete in this genome)
(1) Uracil <=> 5,6-Dihydrouracil. 5,6-Dihydrouracil + NADP+ <=> Uracil + NADPH + H+ (R00978, EC 1.3.1.2). Catalysed by dihydropyrimidine dehydrogenase (NADP+): DPYD (119054992).
(2) 5,6-Dihydrouracil <=> 3-Ureidopropionate. 5,6-Dihydrouracil + H2O <=> 3-Ureidopropionate (R02269, EC 3.5.2.2). Catalysed by dihydropyrimidinase: DPYS (119040386).
(3) 3-Ureidopropionate <=> beta-Alanine. 3-Ureidopropionate + H2O <=> beta-Alanine + CO2 + Ammonia (R00905, EC 3.5.1.6). Catalysed by beta-ureidopropionase: UPB1 (119059164).
(4) New starting compound: Thymine => (R)-5,6-Dihydrothymine. (R)-5,6-Dihydrothymine + NADP+ <=> Thymine + NADPH + H+ (R01415, EC 1.3.1.2). Catalysed by dihydropyrimidine dehydrogenase (NADP+): DPYD.
(5) (R)-5,6-Dihydrothymine => (R)-3-Ureidoisobutyrate. (R)-5,6-Dihydrothymine + H2O <=> (R)-3-Ureidoisobutyrate (R03055, EC 3.5.2.2). Catalysed by dihydropyrimidinase: DPYS.
(6) (R)-3-Ureidoisobutyrate => (R)-3-Amino-2-methylpropanoate. (R)-3-Ureidoisobutyrate + H2O <=> (R)-3-Amino-2-methylpropanoate + CO2 + Ammonia (R04666, EC 3.5.1.6). Catalysed by beta-ureidopropionase: UPB1.

Malonate semialdehyde pathway, propanoyl-CoA => acetyl-CoA (module M00013, partly present)
(1) Propanoyl-CoA <=> Propenoyl-CoA. Electron-transferring flavoprotein + Propanoyl-CoA <=> Reduced electron-transferring flavoprotein + Propenoyl-CoA (R04432, EC 1.3.8.1). Catalysed by butyryl-CoA dehydrogenase: ACADS (119057457). Alternatively: Propanoyl-CoA + Oxygen <=> Propenoyl-CoA + Hydrogen peroxide (R12356, EC 1.3.3.6). Catalysed by acyl-CoA oxidase: ACOX3 (119035509), 119059070, ACOX1 (119058484).
(2) Propenoyl-CoA <=> 3-Hydroxypropionyl-CoA. 3-Hydroxypropionyl-CoA <=> Propenoyl-CoA + H2O (R03045, EC 4.2.1.17). Catalysed by enoyl-CoA hydratase: ECHS1 (119059533); enoyl-CoA hydratase / 3-hydroxyacyl-CoA dehydrogenase / 3,2-trans-enoyl-CoA isomerase: EHHADH (119038747); enoyl-CoA hydratase / long-chain 3-hydroxyacyl-CoA dehydrogenase: HADHA (119050402).
(3) 3-Hydroxypropionyl-CoA <=> 3-Hydroxypropanoate. 3-Hydroxypropanoate + CoA <=> 3-Hydroxypropionyl-CoA + H2O (R03158, EC 3.1.2.4). Catalysed by 3-hydroxyisobutyryl-CoA hydrolase: 119047127, HIBCH (119062113).
(4) 3-Hydroxypropanoate <=> 3-Oxopropanoate. Reaction R01608. No gene is listed for this step.
(5) 3-Oxopropanoate => Acetyl-CoA. 3-Oxopropanoate + CoA + NAD+ <=> Acetyl-CoA + CO2 + NADH + H+ (R00705, EC 1.2.1.18, 1.2.1.27). Catalysed by malonate-semialdehyde dehydrogenase (acetylating) / methylmalonate-semialdehyde dehydrogenase: ALDH6A1 (119036244). Alternatively: 3-Oxopropanoate + CoA + NADP+ <=> Acetyl-CoA + CO2 + NADPH + H+ (R00706, EC 1.2.1.18). Catalysed by malonate-semialdehyde dehydrogenase (acetylating) / methylmalonate-semialdehyde dehydrogenase: ALDH6A1.

Further reactions
- beta-Alanine <=> 3-Oxopropanoate. beta-Alanine + 2-Oxoglutarate <=> 3-Oxopropanoate + L-Glutamate (R00908, EC 2.6.1.19). Catalysed by 4-aminobutyrate aminotransferase / (S)-3-amino-2-methylpropionate transaminase: ABAT (119041358).
- beta-Alanine <=> beta-Alanyl-L-lysine. ATP + L-Lysine + beta-Alanine <=> ADP + Orthophosphate + beta-Alanyl-L-lysine (R00910, EC 6.3.2.11). Catalysed by carnosine synthase: CARNS1 (119041869).
- beta-Alanine => beta-Alanyl-L-arginine. ATP + L-Arginine + beta-Alanine <=> ADP + Orthophosphate + beta-Alanyl-L-arginine (R00912, EC 6.3.2.11). Catalysed by carnosine synthase: CARNS1.
- beta-Alanine => Carnosine. ATP + L-Histidine + beta-Alanine <=> ADP + Orthophosphate + Carnosine (R01164, EC 6.3.2.11). Catalysed by carnosine synthase: CARNS1.
- Carnosine => beta-Alanine + L-Histidine. Carnosine + H2O <=> beta-Alanine + L-Histidine (R01166, EC 3.4.13.18, 3.4.13.20). Catalysed by beta-Ala-His dipeptidase: CNDP1 (119049620); cytosolic nonspecific dipeptidase: CNDP2 (119049609).
- beta-Alanine => beta-Alanyl-N(pi)-methyl-L-histidine. ATP + N(pi)-Methyl-L-histidine + beta-Alanine <=> ADP + Orthophosphate + beta-Alanyl-N(pi)-methyl-L-histidine (R03286, EC 6.3.2.11). Catalysed by carnosine synthase: CARNS1.
- beta-Alanyl-N(pi)-methyl-L-histidine => beta-Alanine. beta-Alanyl-N(pi)-methyl-L-histidine + H2O <=> beta-Alanine + N(pi)-Methyl-L-histidine (R03288, EC 3.4.13.20). Catalysed by beta-Ala-His dipeptidase: CNDP1.
- L-Aspartate => beta-Alanine. L-Aspartate <=> beta-Alanine + CO2 (R00489, EC 4.1.1.11, 4.1.1.15). Catalysed by glutamate decarboxylase: GAD1 (119044936), GAD2 (119050159), 119050701; sulfinoalanine decarboxylase / aspartate 1-decarboxylase: CSAD (119043506), GADL1 (119041382).
- Malonyl-CoA => Acetyl-CoA. Malonyl-CoA <=> Acetyl-CoA + CO2 (R00233, EC 4.1.1.9). Catalysed by malonyl-CoA decarboxylase: MLYCD (119047088).
- Spermine => Spermidine + 3-Aminopropanal. Spermine + Oxygen + H2O <=> Spermidine + 3-Aminopropanal + Hydrogen peroxide (R09076, EC 1.5.3.16, 1.5.3.17). Catalysed by spermine oxidase: SMOX (119051176); polyamine oxidase: 119044760, 119038304.
- 3-Aminopropanal => beta-Alanine. 3-Aminopropanal + NAD+ + H2O <=> beta-Alanine + NADH + H+ (R00904, EC 1.2.1.3, 1.2.1.5). Catalysed by aldehyde dehydrogenase (NAD+): ALDH2 (119040455), ALDH1B1 (119045915), ALDH16A1 (119046009), 119046193, 119053672, 119054297, ALDH3A2 (119064287); aldehyde dehydrogenase (NAD(P)+): 119041819, ALDH3B1 (119041914), ALDH3A1 (119064556); aldehyde dehydrogenase family 9 member A1: ALDH9A1 (119065427); aldehyde dehydrogenase family 7 member A1: ALDH7A1 (119044019).
- 4-Aminobutyraldehyde => 4-Aminobutanoate. 4-Aminobutyraldehyde + NAD+ + H2O <=> 4-Aminobutanoate + NADH + H+ (R02549, EC 1.2.1.3). Catalysed by aldehyde dehydrogenase (NAD+): ALDH2, ALDH1B1, ALDH16A1, 119046193, 119053672, 119054297, ALDH3A2; aldehyde dehydrogenase family 9 member A1: ALDH9A1; aldehyde dehydrogenase family 7 member A1: ALDH7A1.
- 1,3-Diaminopropane => 3-Aminopropanal. 1,3-Diaminopropane + Oxygen + H2O <=> 3-Aminopropanal + Ammonia + Hydrogen peroxide (R03139, EC 1.4.3.21). Catalysed by primary-amine oxidase: AOC3 (119051774), AOC2 (119051797).
- Spermidine => 3-Aminopropanal. Spermidine + Oxygen + H2O <=> Putrescine + 3-Aminopropanal + Hydrogen peroxide (R09077, EC 1.5.3.17). Catalysed by polyamine oxidase: 119044760, 119038304.

Compounds on the reference map, across all species
Acetyl-CoA; L-Aspartate; Malonyl-CoA; beta-Alanine; Propanoyl-CoA; Uracil; L-Histidine; 3-Oxopropanoate; Spermidine; 4-Aminobutanoate; Malonate; Carnosine; 5,6-Dihydrouracil; 4-Aminobutyraldehyde; Spermine; Propynoate; Pantothenate; Propenoyl-CoA; 1,3-Diaminopropane; 3-Hydroxypropanoate; N-Acetyl-beta-alanine; beta-Alanyl-N(pi)-methyl-L-histidine; beta-Alanyl-CoA; 3-Ureidopropionate; D-4'-Phosphopantothenate; Quinolinate; beta-Alanyl-L-arginine; beta-Alanyl-L-lysine; 3-Aminopropanal; 3-Hydroxypropionyl-CoA; beta-Nitropropanoate; 3-Aminopropiononitrile

Modules complete in this genome
- Pyrimidine degradation, uracil => beta-alanine, thymine => 3-aminoisobutanoate (M00046)

Related pathways
- Fatty acid biosynthesis; Pyrimidine metabolism; Alanine, aspartate and glutamate metabolism; Arginine and proline metabolism; Propanoate metabolism; Pantothenate and CoA biosynthesis
